AGORA2 Cronobacter sakazakii ES15: Aminobenzoate degradation
Organism: Cronobacter sakazakii ES15
4 reactions and 6 genes.

1. 4 Hydroxybenzaldehyde NADP oxidoreductase
   4-Hydroxybenzaldehyde (iJN746) + Water + Nicotinamide adenine dinucleotide phosphate → 4-hydroxybenzoate + 2 proton + Nicotinamide adenine dinucleotide phosphate - reduced  (cytosol)
   Genes: WP_014728100.1

2. 4 hydroxybenzoate carboxy lyase phenol forming
   4-hydroxybenzoate + proton ⇌ Carbon dioxide + Phenol  (cytosol)
   Genes: WP_014727989.1 or ES15_RS02415

3. 4-Nitrophenyl phosphate phosphohydrolase, EC 3.1.3.1, 3.1.3.2, 3.1.3.41
   4-nitrophenyl phosphate(2-) + Water → proton + hydrogenphosphate + 4-Hydroxynitrobenzene, p-Nitrophenol  (cytosol)
   Genes: WP_007797776.1 or WP_014728959.1

4. ATP:anthranilate N-adenylyltransferase
   anthranilate + ATP ⇌ N-Adenylylanthranilate + Diphosphate  (cytosol)
   Genes: ES15_RS15860

Genes: WP_014728100.1, WP_014727989.1, ES15_RS02415, WP_007797776.1, WP_014728959.1, ES15_RS15860